A KEGG organism pathway
Organism: Candidatus Bathyarchaeota archaeon BA2 (Prokaryotes > Archaea > Bathyarchaeota > unclassified Bathyarchaeota)
Projected from a reference pathway through KEGG orthologs, so not all of it need apply to this organism.
Only part of this genome's gene assignments is listed here.

Genes:
ppa_1 (AOA66_0133): inorganic pyrophosphatase [K01507; EC 3.6.1.1]

This pathway is Oxidative phosphorylation - Candidatus Bathyarchaeota archaeon BA2.
KEGG pathway barb00190
Class: Metabolism > Energy metabolism
